L-isoleucine biosynthesis in Roseateles toxinivorans

Class: Amino-acid biosynthesis. Proteins placed by automatic annotation (unreviewed entries).

Sub-pathway: 2-oxobutanoate from L-threonine
Step 1 of 1: threonine ammonia-lyase (EC 4.3.1.19). Genes: ilvA (DES47_10650, A0A4V3CSY3)
  L-threonine = 2-oxobutanoate + NH4(+) [RHEA:22108]

Sub-pathway: L-isoleucine from 2-oxobutanoate
Step 1 of 4: acetolactate synthase (EC 2.2.1.6). Genes: DES47_11033 (A0A4R6QGX1), DES47_104324 (A0A4R6QKD5), DES47_104323 (A0A4R6QLJ9)
  2 pyruvate + H(+) = (2S)-2-acetolactate + CO2 [RHEA:25249]
Step 2 of 4: ketol-acid reductoisomerase (NADP(+)) (EC 1.1.1.86); ketol-acid reductoisomerase [NAD(P)(+)] (EC 1.1.1.383). Genes: ilvC (DES47_104325, A0A4R6QNI9)
  (2R)-2,3-dihydroxy-3-methylbutanoate + NADP(+) = (2S)-2-acetolactate + NADPH + H(+) [RHEA:22068]
  (2R,3R)-2,3-dihydroxy-3-methylpentanoate + NADP(+) = (S)-2-ethyl-2-hydroxy-3-oxobutanoate + NADPH + H(+) [RHEA:13493]
Step 3 of 4: dihydroxy-acid dehydratase (EC 4.2.1.9). Genes: ilvD (DES47_104397, A0A4R6QLR1)
  (2R,3R)-2,3-dihydroxy-3-methylpentanoate = (S)-3-methyl-2-oxopentanoate + H2O [RHEA:27694]
  (2R)-2,3-dihydroxy-3-methylbutanoate = 3-methyl-2-oxobutanoate + H2O [RHEA:24809]
Step 4 of 4: branched-chain-amino-acid transaminase (EC 2.6.1.42). Genes: ilvE (DES47_11290, A0A4R6QGJ3)
  L-leucine + 2-oxoglutarate = 4-methyl-2-oxopentanoate + L-glutamate [RHEA:18321]
  L-valine + 2-oxoglutarate = 3-methyl-2-oxobutanoate + L-glutamate [RHEA:24813]
  L-isoleucine + 2-oxoglutarate = (S)-3-methyl-2-oxopentanoate + L-glutamate [RHEA:24801]
